2-O-alpha-Mannosyl-D-glycerate Degradation (SMP0505447, PW531591)

Organism: Tannerella forsythia
Category: Metabolite Pathway / Metabolic
Propagated by homology from SMP0002108

Summary
2-O-α-Mannosyl-D-glycerate (MG; also named as Alpha-Mannosylglycerate) is an organic compound that will affect the osmosis in hyperthermophilic archaea and bacteria. In E.coli, 2-O-α-mannosyl-D-glycerate PTS permease (mngA) import MG into cell, and then phosphorylate MG to 2-O-(6-phospho-α-mannosyl)-D-glycerate by phosphocarrier protein HPr. 2-O-(6-phospho-α-mannosyl)-D-glycerate is converted to glyceric acid as well as mannose 6-phosphate by alpha-mannosidase mngB. Finally, glyceric acid is catalyzed to 2-Phospho-D-glyceric acid with ATP as energy source by Glycerate kinase 2. E.coli can't use MG as osmotic stress protection, but it can use MG as a carbon source.

Proteins
1,5-anhydro-D-fructose reductase

Genes in the diagram
CLI86_03025, CLI86_02460, afr, TFUB20_00196

Compounds and other labels in the diagram
2(α-D-Mannosyl)-D-glycerate; 2-O-(6-Phospho-α-mannosyl)-D-glycerate; 2-Phospho-D-glyceric acid; Adenosine diphosphate; Adenosine triphosphate; Gluconeogenesis; Glyceric acid; Hydrogen Ion; L-Malic acid; Mannose 6-phosphate; Water